Organism: Pisum sativum
Source: MapMan bin assignment (PLAZA 5.0)

Genes assigned to this bin (2):
- Psat0ss8329g0040
- Psat4g014440

MapMan bin: Protein translocation > endoplasmic reticulum > co-translational insertion system > Sec61 subcomplex > subunit gamma
Identifier: 23.3.1.3.3
Parent bin: Protein translocation > endoplasmic reticulum > co-translational insertion system > Sec61 subcomplex
